RNA processing > RNA modification > tRNA methylation > TRM9-TRM112 tRNA uridine-methyltransferase complex
Zea mays, MapMan bin assignment (PLAZA 5.0)

Identifier: 16.5.7.4
Parent bin: RNA processing > RNA modification > tRNA methylation
Child terms with annotated genes: RNA processing > RNA modification > tRNA methylation > TRM9-TRM112 tRNA uridine-methyltransferase complex > component TRM9 (1); RNA processing > RNA modification > tRNA methylation > TRM9-TRM112 tRNA uridine-methyltransferase complex > component TRM112 (1)

RNA processing > RNA modification > tRNA methylation > TRM9-TRM112 tRNA uridine-methyltransferase complex > component TRM9 (1):
LOC103627749

RNA processing > RNA modification > tRNA methylation > TRM9-TRM112 tRNA uridine-methyltransferase complex > component TRM112 (1):
- LOC100217212 (Multifunctional methyltransferase subunit TRM112-like protein)
